Biosynthesis of secondary metabolites in Ogataea polymorpha (part 2 of 4)
Subsystem of BIOMASS (hanpo-GEM), a genome-scale metabolic model of Ogataea polymorpha. It holds 558 reactions and 250 genes.

150. glycine-cleavage complex (lipoamide), EC 1.2.4.2, 1.4.4.2, 1.8.1.4, 2.1.2.10, 2.3.1.61
   dihydrolipoamide + NAD → H+ + lipoamide + NADH  (mitochondrion)
   Genes: Hanpo2_17478 and Hanpo2_91309 and Hanpo2_17421
   Note: Included by getModelFromHomology

151. 5-aminolevulinate synthase, EC 2.3.1.37
   H+ + L-glycine + succinyl-CoA → 5-aminolevulinate + CO2 + CoA  (mitochondrion)
   Genes: Hanpo2_17147
   Note: Included by getModelFromHomology

152. succinate-CoA ligase (ADP-forming), EC 6.2.1.5
   ADP + phosphate + succinyl-CoA → ATP + CoA + succinate  (mitochondrion)
   Genes: Hanpo2_17475 and Hanpo2_52668
   Note: Included by getModelFromHomology

153. succinate dehydrogenase (ubiquinone-6), EC 1.3.5.1
   succinate + ubiquinone-6 ⇌ fumarate + ubiquinol-6  (mitochondrion)
   Genes: Hanpo2_102895 or (Hanpo2_7791 and Hanpo2_15471 and Hanpo2_15785 and Hanpo2_99253) or Hanpo2_102895 or (Hanpo2_7791 and Hanpo2_15785 and Hanpo2_15471 and Hanpo2_99253) or Hanpo2_102895 or (Hanpo2_7791 and Hanpo2_15471 and Hanpo2_15785 and Hanpo2_99253)
   Note: Included by getModelFromHomology

154. fumarase, EC 4.2.1.2
   fumarate + H2O ⇌ (S)-malate  (mitochondrion)
   Genes: Hanpo2_16971
   Note: Included by getModelFromHomology

155. malate dehydrogenase, EC 1.1.1.37
   (S)-malate + NAD ⇌ H+ + NADH + oxaloacetate  (mitochondrion)
   Genes: Hanpo2_16957 or Hanpo2_83598
   Note: Included by getModelFromHomology

156. 2-methylcitrate synthase, EC 2.3.3.1
   H2O + oxaloacetate + propionyl-CoA → 2-methylcitrate + CoA + H+  (mitochondrion)
   Genes: Hanpo2_16058
   Note: Included by getModelFromHomology

157. valine transaminase, mitochondiral, EC 2.6.1.42
   2-oxoglutarate + L-valine ⇌ 3-methyl-2-oxobutanoate + L-glutamate  (mitochondrion)
   Genes: Hanpo2_15169
   Note: Included by getModelFromHomology

158. 3-methyl-2-oxobutanoate hydroxymethyltransferase, EC 2.1.2.11
   3-methyl-2-oxobutanoate + 5,10-methylenetetrahydrofolate + H2O → 2-dehydropantoate + THF  (mitochondrion)
   Genes: Hanpo2_97555
   Note: Included by getModelFromHomology

159. glycine hydroxymethyltransferase, EC 2.1.2.1
   L-serine + THF ⇌ 5,10-methylenetetrahydrofolate + H2O + L-glycine  (mitochondrion)
   Genes: Hanpo2_16103 or Hanpo2_24994
   Note: Included by getModelFromHomology

160. ornithine transacetylase, EC 2.3.1.1, 2.3.1.35
   L-glutamate + N(2)-acetyl-L-ornithine → N-acetyl-L-glutamate + ornithine  (mitochondrion)
   Genes: Hanpo2_93702
   Note: Included by getModelFromHomology

161. isocitrate dehydrogenase, EC 1.1.1.42
   isocitrate + NADP(+) → 2-oxoglutarate + CO2 + NADPH  (mitochondrion)
   Genes: Hanpo2_16487 or Hanpo2_75230
   Note: Included by getModelFromHomology

162. aldehyde dehydrogenase (indole-3-acetaldehyde, NADP), EC 1.2.1.5
   H2O + indol-3-ylacetaldehyde + NADP(+) → 2 H+ + indole-3-acetate + NADPH  (mitochondrion)
   Genes: Hanpo2_16609 or Hanpo2_16656 or Hanpo2_16764 or Hanpo2_50694 or Hanpo2_92047 or Hanpo2_92307 or Hanpo2_94101 or Hanpo2_16764 or Hanpo2_50694 or Hanpo2_92047 or Hanpo2_92307 or Hanpo2_94101
   Note: Included by getModelFromHomology

163. 3-isopropylmalate dehydratase, EC 4.2.1.33
   (2R,3S)-3-isopropylmalate ⇌ 2-isopropylmaleic acid + H2O  (cytoplasm)
   Genes: Hanpo2_81353
   Note: Included by getModelFromHomology

164. 3-isopropylmalate dehydrogenase, EC 1.1.1.85
   (2R,3S)-3-isopropylmalate + NAD → (2S)-2-isopropyl-3-oxosuccinate + H+ + NADH  (cytoplasm)
   Genes: Hanpo2_17429
   Note: Included by getModelFromHomology

165. 2-oxo-4-methyl-3-carboxypentanoate decarboxylation, EC 2.6.1.42
   (2S)-2-isopropyl-3-oxosuccinate + H+ → 4-methyl-2-oxopentanoate + CO2  (cytoplasm)
   Genes: Hanpo2_15169
   Note: Included by getModelFromHomology

166. 4-hydroxy-L-threonine synthase, EC 4.2.3.1
   4-(phosphonooxy)-L-threonine + H2O → 4-hydroxy-L-threonine + phosphate  (cytoplasm)
   Genes: Hanpo2_15166
   Note: Included by getModelFromHomology

167. acetyl-CoA C-acyltransferase (palmitoyl-CoA), EC 2.3.1.16
   3-oxooctadecanoyl-CoA + CoA → acetyl-CoA + palmitoyl-CoA  (peroxisome)
   Genes: Hanpo2_16634 or Hanpo2_93183
   Note: Included by getModelFromHomology

168. citrate synthase, peroxisomal, EC 2.3.3.16
   acetyl-CoA + H2O + oxaloacetate → citrate + CoA + H+  (peroxisome)
   Genes: Hanpo2_16058
   Note: Included by getModelFromHomology

169. malate synthase, EC 2.3.3.9
   acetyl-CoA + glyoxylate + H2O → (S)-malate + CoA + H+  (peroxisome)
   Genes: Hanpo2_98584
   Note: Included by getModelFromHomology

170. malate dehydrogenase, peroxisomal, EC 1.1.1.37
   (S)-malate + NAD ⇌ H+ + NADH + oxaloacetate  (peroxisome)
   Genes: Hanpo2_16957 or Hanpo2_83598
   Note: Included by getModelFromHomology

171. aspartate transaminase, EC 2.6.1.1
   2-oxoglutarate + L-aspartate ⇌ L-glutamate + oxaloacetate  (peroxisome)
   Genes: Hanpo2_15884 or Hanpo2_96725
   Note: Included by getModelFromHomology

172. tyrosine transaminase, EC 2.6.1.1
   3-(4-hydroxyphenyl)pyruvate + L-glutamate → 2-oxoglutarate + L-tyrosine  (peroxisome)
   Genes: Hanpo2_15884 or Hanpo2_96725
   Note: Included by getModelFromHomology

173. L-erythro-4-hydroxyglutamate:2-oxoglutarate aminotransferase, EC 2.6.1.1
   2-oxoglutarate + erythro-4-hydroxy-L-glutamic acid → 4-hydroxy-2-oxoglutarate + L-glutamate  (peroxisome)
   Genes: Hanpo2_15884 or Hanpo2_96725
   Note: Included by getModelFromHomology

174. acyl-CoA oxidase (hexadecanoyl-CoA), EC 1.3.3.6
   oxygen + palmitoyl-CoA → hexadec-2-enoyl-CoA + hydrogen peroxide  (peroxisome)
   Genes: Hanpo2_15513
   Note: Included by getModelFromHomology

175. acetyl-CoA C-acyltransferase (tetracosanoyl-CoA), EC 2.3.1.16
   3-oxohexacosanoyl-CoA + CoA → acetyl-CoA + tetracosanoyl-CoA  (peroxisome)
   Genes: Hanpo2_16634 or Hanpo2_93183
   Note: Included by getModelFromHomology

176. acyl-CoA oxidase (tetracosanoyl-CoA), EC 1.3.3.6
   oxygen + tetracosanoyl-CoA → hydrogen peroxide + trans-tetracos-2-enoyl-CoA  (peroxisome)
   Genes: Hanpo2_15513
   Note: Included by getModelFromHomology

177. acetyl-CoA C-acyltransferase (myristoyl-CoA), EC 2.3.1.16
   3-oxopalmitoyl-CoA + CoA → acetyl-CoA + myristoyl-CoA  (peroxisome)
   Genes: Hanpo2_16634 or Hanpo2_93183
   Note: Included by getModelFromHomology

178. acyl-CoA oxidase (tetradecanoyl-CoA), EC 1.3.3.6
   myristoyl-CoA + oxygen → hydrogen peroxide + trans-tetradec-2-enoyl-CoA  (peroxisome)
   Genes: Hanpo2_15513
   Note: Included by getModelFromHomology

179. acetyl-CoA C-acyltransferase (lauroyl-CoA), EC 2.3.1.16
   3-oxotetradecanoyl-CoA + CoA → acetyl-CoA + lauroyl-CoA  (peroxisome)
   Genes: Hanpo2_16634 or Hanpo2_93183
   Note: Included by getModelFromHomology

180. acyl-CoA oxidase (dodecanoyl-CoA), EC 1.3.3.6
   lauroyl-CoA + oxygen → hydrogen peroxide + trans-dodec-2-enoyl-CoA  (peroxisome)
   Genes: Hanpo2_15513
   Note: Included by getModelFromHomology

181. acetyl-CoA C-acyltransferase (octanoyl-CoA), EC 2.3.1.16
   3-oxodecanoyl-CoA + CoA → acetyl-CoA + octanoyl-CoA  (peroxisome)
   Genes: Hanpo2_16634 or Hanpo2_93183
   Note: Included by getModelFromHomology

182. acyl-CoA oxidase (octanoyl-CoA), EC 1.3.3.6
   octanoyl-CoA + oxygen → hydrogen peroxide + trans-oct-2-enoyl-CoA  (peroxisome)
   Genes: Hanpo2_15513
   Note: Included by getModelFromHomology

183. acetyl-CoA C-acyltransferase (decanoyl-CoA), EC 2.3.1.16
   3-oxolauroyl-CoA + CoA → acetyl-CoA + decanoyl-CoA  (peroxisome)
   Genes: Hanpo2_16634 or Hanpo2_93183
   Note: Included by getModelFromHomology

184. acyl-CoA oxidase (decanoyl-CoA), EC 1.3.3.6
   decanoyl-CoA + oxygen → hydrogen peroxide + trans-dec-2-enoyl-CoA  (peroxisome)
   Genes: Hanpo2_15513
   Note: Included by getModelFromHomology

185. acetyl-CoA synthetase nuclear, EC 6.2.1.1
   acetate + ATP + CoA → acetyl-CoA + AMP + diphosphate  (nucleus)
   Genes: Hanpo2_15301 or Hanpo2_15387
   Note: Included by getModelFromHomology

186. acyl-CoA oxidase (hexacosanoyl-CoA), EC 1.3.3.6
   hexacosanoyl-CoA + oxygen → hydrogen peroxide + trans-hexacos-2-enoyl-CoA  (peroxisome)
   Genes: Hanpo2_15513
   Note: Included by getModelFromHomology

187. adenosine monophosphate deaminase, EC 3.5.4.6
   AMP + H+ + H2O → ammonium + IMP  (cytoplasm)
   Genes: Hanpo2_96086
   Note: Included by getModelFromHomology

188. adenylate kinase, EC 2.7.4.3
   AMP + ATP → 2 ADP  (cytoplasm)
   Genes: Hanpo2_99034 or Hanpo2_23810 or Hanpo2_6139 or Hanpo2_74692
   Note: Included by getModelFromHomology

189. adenylate kinase, EC 2.7.4.10
   AMP + ATP → 2 ADP  (mitochondrion)
   Genes: Hanpo2_23810 or Hanpo2_6139 or Hanpo2_74692
   Note: Included by getModelFromHomology

190. adenylate kinase (GTP), EC 2.7.4.10
   AMP + GTP ⇌ ADP + GDP  (mitochondrion)
   Genes: Hanpo2_23810 or Hanpo2_6139 or Hanpo2_74692
   Note: Included by getModelFromHomology

191. mitochondrial alcohol dehydrogenase, EC 1.1.1.1
   acetaldehyde + H+ + NADH → ethanol + NAD  (mitochondrion)
   Genes: Hanpo2_15412 or Hanpo2_82460
   Note: Included by getModelFromHomology

192. aldehyde dehydrogenase (2-methylbutanol, NAD), EC 1.1.1.1
   2-methylbutanal + H+ + NADH → 2-methylbutanol + NAD  (mitochondrion)
   Genes: Hanpo2_15412 or Hanpo2_82460
   Note: Included by getModelFromHomology

193. aldehyde dehydrogenase (2-phenylethanol, NAD), EC 1.1.1.-, 1.1.1.1, 1.1.1.284
   H+ + NADH + phenylacetaldehyde → 2-phenylethanol + NAD  (cytoplasm)
   Genes: Hanpo2_15412 or Hanpo2_82460 or Hanpo2_97210 or Hanpo2_15412 or Hanpo2_82460
   Note: Included by getModelFromHomology

194. aldehyde dehydrogenase (2-phenylethanol, NAD), EC 1.1.1.1
   H+ + NADH + phenylacetaldehyde → 2-phenylethanol + NAD  (mitochondrion)
   Genes: Hanpo2_15412 or Hanpo2_82460
   Note: Included by getModelFromHomology

195. aldehyde dehydrogenase (2-phenylethanol, NADP), EC 1.1.1.2
   H+ + NADPH + phenylacetaldehyde → 2-phenylethanol + NADP(+)  (cytoplasm)
   Genes: Hanpo2_15478 or Hanpo2_15480 or Hanpo2_16382 or Hanpo2_16921 or Hanpo2_81378 or Hanpo2_15478 or Hanpo2_15480 or Hanpo2_16382 or Hanpo2_16921 or Hanpo2_81378
   Note: Included by getModelFromHomology

196. aldehyde dehydrogenase (3-aminopropanal, NAD), EC 1.2.1.3
   3-aminopropanal + H2O + NAD → beta-alanine + 2 H+ + NADH  (cytoplasm)
   Genes: Hanpo2_98060 or Hanpo2_16764 or Hanpo2_50694 or Hanpo2_92047 or Hanpo2_92307 or Hanpo2_94101 or Hanpo2_16764 or Hanpo2_50694 or Hanpo2_92047 or Hanpo2_92307 or Hanpo2_94101
   Note: Included by getModelFromHomology

197. aldehyde dehydrogenase (acetylaldehyde, NAD), EC 1.2.1.5
   acetaldehyde + H2O + NAD → acetate + 2 H+ + NADH  (mitochondrion)
   Genes: Hanpo2_16764 or Hanpo2_50694 or Hanpo2_92047 or Hanpo2_92307 or Hanpo2_94101
   Note: Included by getModelFromHomology

198. aldehyde dehydrogenase (indole-3-acetaldehyde, NAD), EC 1.2.1.5
   H2O + indol-3-ylacetaldehyde + NAD → 2 H+ + indole-3-acetate + NADH  (mitochondrion)
   Genes: Hanpo2_16764 or Hanpo2_50694 or Hanpo2_92047 or Hanpo2_92307 or Hanpo2_94101
   Note: Included by getModelFromHomology

199. aldehyde dehydrogenase (isoamyl alcohol, NAD), EC 1.1.1.1
   3-methylbutanal + H+ + NADH → isoamylol + NAD  (mitochondrion)
   Genes: Hanpo2_15412 or Hanpo2_82460
   Note: Included by getModelFromHomology

200. aldehyde dehydrogenase (isobutyl alcohol, NAD), EC 1.1.1.1
   H+ + isobutyraldehyde + NADH → isobutanol + NAD  (mitochondrion)
   Genes: Hanpo2_15412 or Hanpo2_82460
   Note: Included by getModelFromHomology

201. aldehyde dehydrogenase (phenylacetaldehyde, NAD), EC 1.2.1.3
   H2O + NAD + phenylacetaldehyde → 2 H+ + NADH + phenylacetic acid  (cytoplasm)
   Genes: Hanpo2_16764 or Hanpo2_50694 or Hanpo2_92047 or Hanpo2_92307 or Hanpo2_94101 or Hanpo2_16764 or Hanpo2_50694 or Hanpo2_92047 or Hanpo2_92307 or Hanpo2_94101
   Note: Included by getModelFromHomology

202. aldehyde dehydrogenase (tryptophol, NAD), EC 1.1.1.1
   H+ + indol-3-ylacetaldehyde + NADH → NAD + tryptophol  (mitochondrion)
   Genes: Hanpo2_15412 or Hanpo2_82460
   Note: Included by getModelFromHomology

203. Aminobutyraldehyde dehydrogenase, EC 1.2.1.5
   4-aminobutanal + H2O + NAD → gamma-aminobutyrate + 2 H+ + NADH  (mitochondrion)
   Genes: Hanpo2_16764 or Hanpo2_50694 or Hanpo2_92047 or Hanpo2_92307 or Hanpo2_94101
   Note: Included by getModelFromHomology

204. asparagine synthase (glutamine-hydrolysing), EC 6.3.5.4
   ATP + H2O + L-aspartate + L-glutamine → AMP + diphosphate + H+ + L-asparagine + L-glutamate  (cytoplasm)
   Genes: Hanpo2_96855 or Hanpo2_96855
   Note: Included by getModelFromHomology

205. aspartate kinase, EC 2.7.2.4
   ATP + L-aspartate → 4-phospho-L-aspartate + ADP  (cytoplasm)
   Genes: Hanpo2_76258
   Note: Included by getModelFromHomology

206. aspartate-semialdehyde dehydrogenase, EC 1.2.1.11
   4-phospho-L-aspartate + H+ + NADPH → L-aspartate 4-semialdehyde + NADP(+) + phosphate  (cytoplasm)
   Genes: Hanpo2_17263
   Note: Included by getModelFromHomology

207. homoserine dehydrogenase (NADH), EC 1.1.1.3
   H+ + L-aspartate 4-semialdehyde + NADH → L-homoserine + NAD  (cytoplasm)
   Genes: Hanpo2_15378
   Note: Included by getModelFromHomology

208. homoserine kinase, EC 2.7.1.39
   ATP + L-homoserine → ADP + H+ + O-phospho-L-homoserine  (cytoplasm)
   Genes: Hanpo2_74411
   Note: Included by getModelFromHomology

209. threonine synthase, EC 4.2.3.1
   H2O + O-phospho-L-homoserine → L-threonine + phosphate  (cytoplasm)
   Genes: Hanpo2_15166
   Note: Included by getModelFromHomology

210. threonine aldolase, EC 4.1.2.48
   L-threonine → acetaldehyde + L-glycine  (cytoplasm)
   Genes: Hanpo2_16983 or Hanpo2_45989
   Note: Included by getModelFromHomology

211. homoserine dehydrogenase (NADP), EC 1.1.1.3
   H+ + L-aspartate 4-semialdehyde + NADPH → L-homoserine + NADP(+)  (cytoplasm)
   Genes: Hanpo2_15378
   Note: Included by getModelFromHomology

212. C-5 sterol desaturase, EC 1.14.19.20
   episterol + H+ + NADPH + oxygen → ergosta-5,7,24(28)-trien-3beta-ol + 2 H2O + NADP(+)  (cytoplasm)
   Genes: Hanpo2_76469
   Note: Included by getModelFromHomology

213. catalase, EC 1.11.1.6
   2 hydrogen peroxide → 2 H2O + oxygen  (cytoplasm)
   Genes: Hanpo2_95533
   Note: Included by getModelFromHomology

214. catalase, EC 1.11.1.6
   2 hydrogen peroxide → 2 H2O + oxygen  (peroxisome)
   Genes: Hanpo2_95533
   Note: Included by getModelFromHomology

215. cis-prenyltransferase step 01, EC 2.5.1.87
   farnesyl diphosphate + isopentenyl diphosphate → diphosphate + geranylgeranyl diphosphate  (lipid particle)
   Genes: Hanpo2_15141 or Hanpo2_16304 or Hanpo2_15141 or Hanpo2_16304
   Note: Included by getModelFromHomology

216. cis-prenyltransferase step 02, EC 2.5.1.87
   geranylgeranyl diphosphate + isopentenyl diphosphate → diphosphate + pentaprenyl diphosphate  (lipid particle)
   Genes: Hanpo2_15141 or Hanpo2_16304 or Hanpo2_15141 or Hanpo2_16304
   Note: Included by getModelFromHomology

217. cis-prenyltransferase step 03, EC 2.5.1.87
   isopentenyl diphosphate + pentaprenyl diphosphate → diphosphate + hexaprenyl diphosphate  (lipid particle)
   Genes: Hanpo2_15141 or Hanpo2_16304 or Hanpo2_15141 or Hanpo2_16304
   Note: Included by getModelFromHomology

218. cis-prenyltransferase step 04, EC 2.5.1.87
   hexaprenyl diphosphate + isopentenyl diphosphate → diphosphate + heptaprenyl diphosphate  (lipid particle)
   Genes: Hanpo2_15141 or Hanpo2_16304 or Hanpo2_15141 or Hanpo2_16304
   Note: Included by getModelFromHomology

219. cis-prenyltransferase step 05, EC 2.5.1.87
   heptaprenyl diphosphate + isopentenyl diphosphate → diphosphate + octaprenyl diphosphate  (lipid particle)
   Genes: Hanpo2_15141 or Hanpo2_16304 or Hanpo2_15141 or Hanpo2_16304
   Note: Included by getModelFromHomology

220. cis-prenyltransferase step 06, EC 2.5.1.87
   isopentenyl diphosphate + octaprenyl diphosphate → diphosphate + nonaprenyl diphosphate  (lipid particle)
   Genes: Hanpo2_15141 or Hanpo2_16304 or Hanpo2_15141 or Hanpo2_16304
   Note: Included by getModelFromHomology

221. cis-prenyltransferase step 07, EC 2.5.1.87
   isopentenyl diphosphate + nonaprenyl diphosphate → decaprenyl diphosphate + diphosphate  (lipid particle)
   Genes: Hanpo2_15141 or Hanpo2_16304 or Hanpo2_15141 or Hanpo2_16304
   Note: Included by getModelFromHomology

222. cis-prenyltransferase step 08, EC 2.5.1.87
   decaprenyl diphosphate + isopentenyl diphosphate → diphosphate + undecaprenyl diphosphate  (lipid particle)
   Genes: Hanpo2_15141 or Hanpo2_16304 or Hanpo2_15141 or Hanpo2_16304
   Note: Included by getModelFromHomology

223. cis-prenyltransferase step 09, EC 2.5.1.87
   isopentenyl diphosphate + undecaprenyl diphosphate → diphosphate + dodecaprenyl diphosphate  (lipid particle)
   Genes: Hanpo2_15141 or Hanpo2_16304 or Hanpo2_15141 or Hanpo2_16304
   Note: Included by getModelFromHomology

224. cis-prenyltransferase step 10, EC 2.5.1.87
   dodecaprenyl diphosphate + isopentenyl diphosphate → diphosphate + tridecaprenyl diphosphate  (lipid particle)
   Genes: Hanpo2_15141 or Hanpo2_16304 or Hanpo2_15141 or Hanpo2_16304
   Note: Included by getModelFromHomology

225. cis-prenyltransferase step 11, EC 2.5.1.87
   isopentenyl diphosphate + tridecaprenyl diphosphate → diphosphate + tetradecaprenyl diphosphate  (lipid particle)
   Genes: Hanpo2_15141 or Hanpo2_16304 or Hanpo2_15141 or Hanpo2_16304
   Note: Included by getModelFromHomology

226. cis-prenyltransferase step 12, EC 2.5.1.87
   isopentenyl diphosphate + tetradecaprenyl diphosphate → diphosphate + pentadecaprenyl diphosphate  (lipid particle)
   Genes: Hanpo2_15141 or Hanpo2_16304 or Hanpo2_15141 or Hanpo2_16304
   Note: Included by getModelFromHomology

227. cis-prenyltransferase step 13, EC 2.5.1.87
   isopentenyl diphosphate + pentadecaprenyl diphosphate → diphosphate + hexadecaprenyl diphosphate  (lipid particle)
   Genes: Hanpo2_15141 or Hanpo2_16304 or Hanpo2_15141 or Hanpo2_16304
   Note: Included by getModelFromHomology

228. cis-prenyltransferase step 14, EC 2.5.1.87
   hexadecaprenyl diphosphate + isopentenyl diphosphate ⇌ diphosphate + heptadecaprenyl diphosphate  (lipid particle)
   Genes: Hanpo2_15141 or Hanpo2_16304 or Hanpo2_15141 or Hanpo2_16304
   Note: Included by getModelFromHomology

229. cis-prenyltransferase step 15, EC 2.5.1.87
   heptadecaprenyl diphosphate + isopentenyl diphosphate ⇌ diphosphate + octadecaprenyl diphosphate  (lipid particle)
   Genes: Hanpo2_15141 or Hanpo2_16304 or Hanpo2_15141 or Hanpo2_16304
   Note: Included by getModelFromHomology

230. cis-prenyltransferase step 16, EC 2.5.1.87
   isopentenyl diphosphate + octadecaprenyl diphosphate → diphosphate + nonadecaprenyl diphosphate  (lipid particle)
   Genes: Hanpo2_15141 or Hanpo2_16304 or Hanpo2_15141 or Hanpo2_16304
   Note: Included by getModelFromHomology

231. cis-prenyltransferase step 17, EC 2.5.1.87
   isopentenyl diphosphate + nonadecaprenyl diphosphate → diphosphate + icosaprenyl diphosphate  (lipid particle)
   Genes: Hanpo2_15141 or Hanpo2_16304 or Hanpo2_15141 or Hanpo2_16304
   Note: Included by getModelFromHomology

232. cis-prenyltransferase step 18, EC 2.5.1.87
   icosaprenyl diphosphate + isopentenyl diphosphate → diphosphate + henicosaprenyl diphosphate  (lipid particle)
   Genes: Hanpo2_15141 or Hanpo2_16304 or Hanpo2_15141 or Hanpo2_16304
   Note: Included by getModelFromHomology

233. cis-prenyltransferase step 19, EC 2.5.1.87
   henicosaprenyl diphosphate + isopentenyl diphosphate → diphosphate + docosaprenyl diphosphate  (lipid particle)
   Genes: Hanpo2_15141 or Hanpo2_16304 or Hanpo2_15141 or Hanpo2_16304
   Note: Included by getModelFromHomology

234. citrate to cis-aconitate(3-), cytoplasmic, EC 4.2.1.3
   citrate ⇌ cis-aconitate + H2O  (cytoplasm)
   Genes: Hanpo2_17490 or Hanpo2_86856
   Note: Included by getModelFromHomology

235. cis-aconitate(3-) to isocitrate, EC 4.2.1.3
   cis-aconitate + H2O ⇌ isocitrate  (cytoplasm)
   Genes: Hanpo2_17490 or Hanpo2_86856
   Note: Included by getModelFromHomology

236. isocitrate lyase, EC 4.1.3.1, 4.1.3.30
   isocitrate → glyoxylate + succinate  (cytoplasm)
   Genes: Hanpo2_17519
   Note: Included by getModelFromHomology

237. cystathionine gamma-synthase, EC 2.5.1.48
   L-cysteine + O-acetyl-L-homoserine → acetate + H+ + L-cystathionine  (cytoplasm)
   Genes: Hanpo2_15783
   Note: Included by getModelFromHomology

238. cystathionine b-lyase, EC 4.4.1.8
   H2O + L-cystathionine → ammonium + L-homocysteine + pyruvate  (cytoplasm)
   Genes: Hanpo2_47169
   Note: Included by getModelFromHomology

239. 5-methyltetrahydropteroyltriglutamate-homocysteine S-methyltransferase, EC 2.1.1.14
   5-methyltetrahydropteroyltri-L-glutamic acid + L-homocysteine → L-methionine + tetrahydropteroyltri-L-glutamic acid  (cytoplasm)
   Genes: Hanpo2_17032
   Note: Included by getModelFromHomology

240. methionine adenosyltransferase, EC 2.5.1.6
   ATP + H2O + L-methionine → diphosphate + phosphate + S-adenosyl-L-methionine  (cytoplasm)
   Genes: Hanpo2_9131 or Hanpo2_9131
   Note: Included by getModelFromHomology

241. S-adenosyl-methionine delta-24-sterol-c-methyltransferase, EC 2.1.1.41
   S-adenosyl-L-methionine + zymosterol → fecosterol + H+ + S-adenosyl-L-homocysteine  (cytoplasm)
   Genes: Hanpo2_98634
   Note: Included by getModelFromHomology

242. uroporphyrinogen methyltransferase, EC 2.1.1.107
   2 S-adenosyl-L-methionine + uroporphyrinogen III → H+ + precorrin-2 + 2 S-adenosyl-L-homocysteine  (cytoplasm)
   Genes: Hanpo2_15927
   Note: Included by getModelFromHomology

243. methionine synthase, EC 2.1.1.14
   5-methyltetrahydrofolate + L-homocysteine → H+ + L-methionine + THF  (cytoplasm)
   Genes: Hanpo2_17032
   Note: Included by getModelFromHomology

244. ferrochelatase, EC 4.99.1.1
   iron(2+) + protoporphyrin → ferroheme b + 2 H+  (mitochondrion)
   Genes: Hanpo2_16184
   Note: Included by getModelFromHomology

245. Heme O synthase, EC 2.5.1.-
   farnesyl diphosphate + ferroheme b + H2O → diphosphate + heme o  (mitochondrion)
   Genes: Hanpo2_15831
   Note: Included by getModelFromHomology

246. formaldehyde dehydrogenase, EC 1.1.1.-, 1.1.1.1, 1.1.1.284
   formaldehyde + glutathione + NAD → H+ + NADH + S-formylglutathione  (cytoplasm)
   Genes: Hanpo2_97210
   Note: Included by getModelFromHomology

247. glucan 1,4-alpha-glucosidase, EC 2.4.1.25, 3.2.1.33
   glycogen + H2O → D-glucose  (cytoplasm)
   Genes: Hanpo2_88763
   Note: Included by getModelFromHomology

248. hexokinase (D-glucose:ATP), EC 2.7.1.1, 2.7.1.2
   ATP + D-glucose → ADP + D-glucose 6-phosphate + H+  (cytoplasm)
   Genes: Hanpo2_51058 or Hanpo2_99403 or Hanpo2_51058 or Hanpo2_99403 or Hanpo2_51058 or Hanpo2_99403
   Note: Included by getModelFromHomology

249. phosphoglucomutase, EC 5.4.2.2
   D-glucose 6-phosphate ⇌ D-glucose 1-phosphate  (cytoplasm)
   Genes: Hanpo2_102034 or Hanpo2_102034
   Note: Included by getModelFromHomology

250. glutamate-5-semialdehyde dehydrogenase, EC 1.2.1.41
   H+ + L-gamma-glutamyl phosphate + NADPH → L-glutamic 5-semialdehyde + NADP(+) + phosphate  (cytoplasm)
   Genes: Hanpo2_16996
   Note: Included by getModelFromHomology

251. glycogen phosphorylase, EC 2.4.1.1
   glycogen + phosphate → D-glucose 1-phosphate  (cytoplasm)
   Genes: Hanpo2_15696
   Note: Included by getModelFromHomology

252. GTP cyclohydrolase II, EC 3.5.4.25
   GTP + 3 H2O → 2,5-diamino-4-hydroxy-6-(5-phosphoribosylamino)pyrimidine + diphosphate + formate + 2 H+  (cytoplasm)
   Genes: Hanpo2_16289
   Note: Included by getModelFromHomology

253. hexokinase (D-fructose:ATP), EC 2.7.1.1
   ATP + D-fructose → ADP + D-fructose 6-phosphate + H+  (cytoplasm)
   Genes: Hanpo2_51058 or Hanpo2_99403 or Hanpo2_51058 or Hanpo2_99403
   Note: Included by getModelFromHomology

254. hexokinase (D-mannose:ATP), EC 2.7.1.1
   ATP + D-mannose → ADP + D-mannose 6-phosphate + H+  (cytoplasm)
   Genes: Hanpo2_51058 or Hanpo2_99403 or Hanpo2_51058 or Hanpo2_99403
   Note: Included by getModelFromHomology

255. phosphomannomutase, EC 5.4.2.8
   D-mannose 1-phosphate ⇌ D-mannose 6-phosphate  (cytoplasm)
   Genes: Hanpo2_90468
   Note: Included by getModelFromHomology

256. isocitrate dehydrogenase (NADP+), peroxisomal, EC 1.1.1.42
   isocitrate + NADP(+) → 2-oxoglutarate + CO2 + NADPH  (peroxisome)
   Genes: Hanpo2_16487 or Hanpo2_75230
   Note: Included by getModelFromHomology

257. itaconate-CoA ligase (ADP-forming), EC 6.2.1.5
   ATP + CoA + itaconate ⇌ ADP + itaconyl-CoA + phosphate  (mitochondrion)
   Genes: Hanpo2_17475 and Hanpo2_52668
   Note: Included by getModelFromHomology

258. L-allo-threonine aldolase, EC 4.1.2.48
   L-allothreonine → acetaldehyde + L-glycine  (cytoplasm)
   Genes: Hanpo2_16983 or Hanpo2_45989
   Note: Included by getModelFromHomology

259. L-hydroxyproline reductase (NADP), EC 1.5.1.2
   1-pyrroline-3-hydroxy-5-carboxylic acid + 2 H+ + NADPH → L-proline + NADP(+)  (cytoplasm)
   Genes: Hanpo2_15878
   Note: Included by getModelFromHomology

260. L-threonine deaminase, EC 4.3.1.19
   L-threonine → 2-oxobutanoate + ammonium  (mitochondrion)
   Genes: Hanpo2_15860
   Note: Included by getModelFromHomology

261. 2-aceto-2-hydroxybutanoate synthase, EC 2.2.1.6
   2-oxobutanoate + H+ + pyruvate → (S)-2-acetyl-2-hydroxybutanoate + CO2  (mitochondrion)
   Genes: (Hanpo2_15610 and Hanpo2_15448) or Hanpo2_15448
   Note: Included by getModelFromHomology

262. ketol-acid reductoisomerase (2-aceto-2-hydroxybutanoate), EC 1.1.1.86
   (S)-2-acetyl-2-hydroxybutanoate + H+ + NADPH → (2R,3R)-2,3-dihydroxy-3-methylpentanoate + NADP(+)  (mitochondrion)
   Genes: Hanpo2_44799
   Note: Included by getModelFromHomology

263. dihydroxy-acid dehydratase (2,3-dihydroxy-3-methylpentanoate), EC 4.2.1.9
   (2R,3R)-2,3-dihydroxy-3-methylpentanoate → (S)-3-methyl-2-oxopentanoate + H2O  (mitochondrion)
   Genes: Hanpo2_103051
   Note: Included by getModelFromHomology

264. lanosterol synthase, EC 5.4.99.7
   (S)-2,3-epoxysqualene → lanosterol  (cytoplasm)
   Genes: Hanpo2_16559
   Note: Included by getModelFromHomology

265. cytochrome P450 lanosterol 14-alpha-demethylase (NADP), EC 1.14.13.70, 1.6.2.4
   2 H+ + lanosterol + 3 NADPH + 3 oxygen → 4,4-dimethyl-5alpha-cholesta-8,14,24-trien-3beta-ol + formate + 4 H2O + 3 NADP(+)  (cytoplasm)
   Genes: Hanpo2_16318 and Hanpo2_16447
   Note: Included by getModelFromHomology

266. C-14 sterol reductase, EC 1.3.1.70
   4,4-dimethyl-5alpha-cholesta-8,14,24-trien-3beta-ol + H+ + NADPH → 14-demethyllanosterol + NADP(+)  (cytoplasm)
   Genes: Hanpo2_24996
   Note: Included by getModelFromHomology

267. mannose-1-phosphate guanylyltransferase, EC 2.7.7.13
   D-mannose 1-phosphate + GTP + H+ → diphosphate + GDP-alpha-D-mannose  (cytoplasm)
   Genes: Hanpo2_92206
   Note: Included by getModelFromHomology

268. methylisocitrate lyase, EC 4.1.3.30
   (2S,3R)-3-hydroxybutane-1,2,3-tricarboxylic acid → pyruvate + succinate  (mitochondrion)
   Genes: Hanpo2_17519
   Note: Included by getModelFromHomology

269. acetolactate synthase, EC 2.2.1.6
   H+ + 2 pyruvate → 2-acetyllactic acid + CO2  (mitochondrion)
   Genes: (Hanpo2_15610 and Hanpo2_15448) or Hanpo2_15448
   Note: Included by getModelFromHomology

270. acetohydroxy acid isomeroreductase, EC 1.1.1.86
   2-acetyllactic acid + H+ + NADPH → (R)-2,3-dihydroxy-3-methylbutanoate + NADP(+)  (mitochondrion)
   Genes: Hanpo2_44799
   Note: Included by getModelFromHomology

271. dihydroxy-acid dehydratase (2,3-dihydroxy-3-methylbutanoate), EC 4.2.1.9
   (R)-2,3-dihydroxy-3-methylbutanoate → 3-methyl-2-oxobutanoate + H2O  (mitochondrion)
   Genes: Hanpo2_103051
   Note: Included by getModelFromHomology

272. pyruvate dehydrogenase, EC 1.2.4.1, 1.8.1.4, 2.3.1.12
   CoA + NAD + pyruvate → acetyl-CoA + CO2 + NADH  (mitochondrion)
   Genes: (Hanpo2_15670 and Hanpo2_16822 and Hanpo2_91309 and Hanpo2_16409 and Hanpo2_15951) or Hanpo2_17478
   Note: Included by getModelFromHomology

273. nucleoside diphosphate kinase, EC 2.7.4.6
   ATP + CDP → ADP + CTP  (cytoplasm)
   Genes: Hanpo2_16755
   Note: Included by getModelFromHomology

274. nucleoside diphosphate kinase, EC 2.7.4.6
   ATP + dADP → ADP + dATP  (cytoplasm)
   Genes: Hanpo2_16755
   Note: Included by getModelFromHomology

275. nucleoside diphosphate kinase, EC 2.7.4.6
   ATP + dCDP → ADP + dCTP  (cytoplasm)
   Genes: Hanpo2_16755
   Note: Included by getModelFromHomology

276. nucleoside diphosphate kinase, EC 2.7.4.6
   ATP + dGDP → ADP + dGTP  (cytoplasm)
   Genes: Hanpo2_16755
   Note: Included by getModelFromHomology

277. nucleoside diphosphate kinase, EC 2.7.4.6
   ATP + dTDP → ADP + dTTP  (cytoplasm)
   Genes: Hanpo2_16755
   Note: Included by getModelFromHomology

278. nucleoside diphosphate kinase, EC 2.7.4.6
   ATP + GDP → ADP + GTP  (cytoplasm)
   Genes: Hanpo2_16755
   Note: Included by getModelFromHomology

279. nucleoside diphosphate kinase, EC 2.7.4.6
   ATP + IDP → ADP + ITP  (cytoplasm)
   Genes: Hanpo2_16755
   Note: Included by getModelFromHomology

280. nucleoside diphosphate kinase, EC 2.7.4.6
   ATP + dIDP ⇌ ADP + dITP  (cytoplasm)
   Genes: Hanpo2_16755
   Note: Included by getModelFromHomology

281. nucleoside diphosphate kinase, EC 2.7.4.6
   ATP + dUDP ⇌ ADP + dUTP  (cytoplasm)
   Genes: Hanpo2_16755
   Note: Included by getModelFromHomology

282. nucleoside-diphosphate kinase (ATP:UDP), EC 2.7.4.6
   ATP + UDP → ADP + UTP  (cytoplasm)
   Genes: Hanpo2_16755
   Note: Included by getModelFromHomology

283. phosphomevalonate kinase, EC 2.7.4.2
   (R)-5-phosphomevalonic acid + ATP → (R)-5-diphosphomevalonic acid + ADP  (cytoplasm)
   Genes: Hanpo2_88509
   Note: Included by getModelFromHomology

284. mevalonate pyrophoshate decarboxylase, EC 4.1.1.33
   (R)-5-diphosphomevalonic acid + ATP → ADP + CO2 + isopentenyl diphosphate + phosphate  (cytoplasm)
   Genes: Hanpo2_97594
   Note: Included by getModelFromHomology

285. dimethylallyltranstransferase, EC 2.5.1.1, 2.5.1.10
   isopentenyl diphosphate + prenyl diphosphate(3-) → diphosphate + geranyl diphosphate  (cytoplasm)
   Genes: Hanpo2_17093
   Note: Included by getModelFromHomology

286. geranyltranstransferase, EC 2.5.1.1, 2.5.1.10
   geranyl diphosphate + isopentenyl diphosphate → farnesyl diphosphate + diphosphate  (cytoplasm)
   Genes: Hanpo2_17093
   Note: Included by getModelFromHomology

287. farnesyltranstransferase, EC 2.5.1.-, 2.5.1.1, 2.5.1.10, 2.5.1.29
   farnesyl diphosphate + isopentenyl diphosphate → geranylgeranyl diphosphate + diphosphate  (cytoplasm)
   Genes: Hanpo2_10669
   Note: Included by getModelFromHomology

288. squalene synthase, EC 2.5.1.21
   2 farnesyl diphosphate + H+ + NADPH → 2 diphosphate + NADP(+) + squalene  (cytoplasm)
   Genes: Hanpo2_17472
   Note: Included by getModelFromHomology

289. isopentenyl-diphosphate D-isomerase, EC 5.3.3.2
   isopentenyl diphosphate ⇌ prenyl diphosphate(3-)  (cytoplasm)
   Genes: Hanpo2_15154
   Note: Included by getModelFromHomology

290. porphobilinogen synthase, EC 4.2.1.24
   2 5-aminolevulinate → H+ + 2 H2O + porphobilinogen  (cytoplasm)
   Genes: Hanpo2_88236
   Note: Included by getModelFromHomology

291. hydroxymethylbilane synthase, EC 2.5.1.61
   H2O + 4 porphobilinogen → 4 ammonium + preuroporphyrinogen  (cytoplasm)
   Genes: Hanpo2_15549
   Note: Included by getModelFromHomology

292. uroporphyrinogen-III synthase, EC 4.2.1.75
   preuroporphyrinogen → H2O + uroporphyrinogen III  (cytoplasm)
   Genes: Hanpo2_103670
   Note: Included by getModelFromHomology

293. uroporphyrinogen decarboxylase (uroporphyrinogen III), EC 4.1.1.37
   4 H+ + uroporphyrinogen III → 4 CO2 + coproporphyrinogen III  (cytoplasm)
   Genes: Hanpo2_94825
   Note: Included by getModelFromHomology

294. coproporphyrinogen oxidase (O2 required), EC 1.3.3.3
   coproporphyrinogen III + 2 H+ + oxygen → 2 CO2 + 2 H2O + protoporphyrinogen  (cytoplasm)
   Genes: Hanpo2_15747
   Note: Included by getModelFromHomology

295. proline oxidase (NAD), EC 1.5.5.2
   FAD + L-proline → 1-pyrroline-5-carboxylate + FADH2  (mitochondrion)
   Genes: Hanpo2_16911
   Note: Included by getModelFromHomology

296. purine-nucleoside phosphorylase, EC 2.4.2.1, 2.4.2.28, 3.2.2.3
   nicotinamide ribose + phosphate → alpha-D-ribose 1-phosphate(2-) + H+ + nicotinamide  (cytoplasm)
   Genes: Hanpo2_95162 and Hanpo2_15059 and Hanpo2_76560
   Note: Included by getModelFromHomology

297. guanosine phosphorylase, EC 2.4.2.1
   guanosine + phosphate ⇌ alpha-D-ribose 1-phosphate(2-) + guanine  (cytoplasm)
   Genes: Hanpo2_76560
   Note: Included by getModelFromHomology

298. inosine phosphorylase, EC 2.4.2.1
   inosine + phosphate ⇌ alpha-D-ribose 1-phosphate(2-) + hypoxanthine  (cytoplasm)
   Genes: Hanpo2_76560
   Note: Included by getModelFromHomology

299. guanosine phosphorylase, EC 2.4.2.1
   guanosine + phosphate ⇌ alpha-D-ribose 1-phosphate(2-) + guanine  (mitochondrion)
   Genes: Hanpo2_76560
   Note: Included by getModelFromHomology

300. pyrroline-5-carboxylate reductase, EC 1.5.1.2
   1-pyrroline-5-carboxylate + 2 H+ + NADPH → L-proline + NADP(+)  (cytoplasm)
   Genes: Hanpo2_15878
   Note: Included by getModelFromHomology

301. riboflavin kinase, EC 2.7.1.26
   ATP + riboflavin → ADP + FMN + H+  (mitochondrion)
   Genes: Hanpo2_95934
   Note: Included by getModelFromHomology

302. squalene epoxidase (NAD), EC 1.14.14.17
   H+ + NADH + oxygen + squalene → (S)-2,3-epoxysqualene + H2O + NAD  (endoplasmic reticulum)
   Genes: Hanpo2_17351
   Note: Included by getModelFromHomology

303. squalene epoxidase (NADP), EC 1.14.14.17
   H+ + NADPH + oxygen + squalene → (S)-2,3-epoxysqualene + H2O + NADP(+)  (endoplasmic reticulum)
   Genes: Hanpo2_17351
   Note: Included by getModelFromHomology

304. trans-pentaprenyltranstransferase, EC 2.5.1.-
   isopentenyl diphosphate + pentaprenyl diphosphate → diphosphate + hexaprenyl diphosphate  (mitochondrion)
   Genes: Hanpo2_16303
   Note: Included by getModelFromHomology

305. hydroxybenzoate octaprenyltransferase, EC 2.5.1.39
   4-hydroxybenzoate + hexaprenyl diphosphate → 3-hexaprenyl-4-hydroxybenzoic acid + diphosphate  (mitochondrion)
   Genes: Hanpo2_16458
   Note: Included by getModelFromHomology

306. elongase I (3-oxotetradecanoyl-CoA), EC 2.3.1.199
   lauroyl-CoA + malonyl-CoA + H+ → CO2 + CoA + 3-oxotetradecanoyl-CoA  (endoplasmic reticulum membrane)
   Genes: Hanpo2_85337 or Hanpo2_87824
   Note: Included by getModelFromHomology

307. B-ketoacyl-CoA reductase ((S)-3-hydroxytetradecanoyl-CoA), EC 1.1.1.330
   H+ + 3-oxotetradecanoyl-CoA + NADPH → NADP(+) + (S)-3-hydroxytetradecanoyl-CoA  (endoplasmic reticulum membrane)
   Genes: Hanpo2_15214
   Note: Included by getModelFromHomology

308. B-hydroxyacyl-CoA dehydratase (trans-tetradec-2-enoyl-CoA), EC 4.2.1.134
   (S)-3-hydroxytetradecanoyl-CoA ⇌ H2O + trans-tetradec-2-enoyl-CoA  (endoplasmic reticulum membrane)
   Genes: Hanpo2_17379
   Note: Included by getModelFromHomology